Ethanolamine degradation in Tumebacillus permanentifrigoris

Class: Amine and polyamine degradation. Proteins placed by automatic annotation (unreviewed entries).

Member: ethanolamine ammonia-lyase (EC 4.3.1.7). Genes: eutB (C7459_113100, A0A316D6D0), eutC (C7459_113101, A0A316D791)
  ethanolamine = acetaldehyde + NH4(+) [RHEA:15313]
